Organism: Bifidobacterium tissieri. Proteins placed by automatic annotation (unreviewed entries).

Sub-pathway: (R)-pantoate from 3-methyl-2-oxobutanoate
Step 1 of 2: 3-methyl-2-oxobutanoate hydroxymethyltransferase (EC 2.1.2.11). Genes: panB (BTIS_2190, A0A261F926)
  (6R)-5,10-methylene-5,6,7,8-tetrahydrofolate + 3-methyl-2-oxobutanoate + H2O = 2-dehydropantoate + (6S)-5,6,7,8-tetrahydrofolate [RHEA:11824]

Sub-pathway: beta-alanine from L-aspartate
Step 1 of 1: aspartate 1-decarboxylase (EC 4.1.1.11). Genes: panD (BTIS_2192, A0A261F8K9)
  L-aspartate + H(+) = beta-alanine + CO2 [RHEA:19497]

Sub-pathway: (R)-pantothenate from (R)-pantoate and beta-alanine
Step 1 of 1: pantoate--beta-alanine ligase (AMP-forming) (EC 6.3.2.1). Genes: panC (BTIS_2191, A0A261F8C4)
  (R)-pantoate + beta-alanine + ATP = (R)-pantothenate + AMP + diphosphate + H(+) [RHEA:10912]

Pathway: (R)-pantothenate biosynthesis (cofactor biosynthesis) in Bifidobacterium tissieri.
